methylquercetin biosynthesis

Organism: Oryza sativa japonica
Source: OryzaCyc PMN 17 (computationally predicted pathway/genome database)

Identifier: PWY-6064
Pathway class: Flavonol Biosynthesis
Linked pathways: quercetin -> flavonol biosynthesis
References: PMID 17587669, 18817819, 9514654

Summary:
Supporting evidence for this pathway in Oryza sativa Japonica Group: The expected taxonomic range of the pathway includes Oryza sativa Japonica Group. Summary from MetaCyc: Flavonoids constitute an important group of plant secondary metabolites. Over 10,000 flavonoids have been described in the literature [PMID 17587669]. Flavonoids are known for their diverse bioactivities. They act as antioxidants, plant defense agent, anticancer agent etc. The structural diversity of flavonoids is attributed to acylation, glycosylation and methylation of their hydroxyl groups. O-methylation of flavonoids results in a reduction of their reactivity and an increase in their antimicrobial activity, whereas glycosylation increases their solubility and stability [PMID 18817819]. O-methylation of flavonoids is catalyzed by O-methyltransferases (OMTs). They transfer the methyl group from S-adenosyl-l-methionine to specific hydroxyl groups of flavonoids. Plant OMTs are highly regioselective, i. e. each one transfers the methyl group to a specific hydroxyl group in a flavonoid [PMID 18817819]. The 3'-O-methyltransferase specifically O-methylating the B-ring 3'- position of flavonoids and 3-position of phenylpropanoids has been isolated from Chrysosplenium americanum and heterologously expressed and partially purified in E.coli. With respect to substrate specificity the two OMT homologs identified in Chrysosplenium americanum were both unique in the sense that they accepted phenylpropanoids and flavonoids alike, however expressed a clear preference for flavonoids over phenylpropanoids. It was proposed that these methyltransferases are more ancient or adapted to the living conditions of Chrysosplenium americanum as other methyltransferases have lost the capability to catalyze both compound classes [PMID 9514654].

Reaction steps:
1. S-adenosyl-L-methionine + quercetin => H+ + isorhamnetin + S-adenosyl-L-homocysteine (EC 2.1.1.42; RXN-8262)
   enzyme: quercetin 3'-O-methyltransferase, encoded by ROMT-9 (Os08g0157500); evidence: PMID 8651913, 16412485, 26082402, 17943312. Note: The ROMT-9 gene of rice was the second rice O-methyltransferase (OMT)-encoding gene to be characterized, after the NOMT gene, which encodes EC 2.1.1.232, naringenin 7-O-methyltransferase and participates in sakuranetin biosynthesis [PMID 8651913]. The ROMT-9 gene was one of 19 genes containing a class 2 OMT domain found in the rice genome. It has the same binding site as EC 2.1.1.68, caffeate O-methyltransferase from Medicago sativa except for one amino-acid difference, an L-valine instead of an L-isoleucine. The gene was expressed in root, stem and leaf tissue [PMID 16412485]. The gene was amplified from cDNA with a His6 tag and expressed in Escherichia coli, and the recombinant protein was purified to near homogeneity. Incubation of the purified protein with several substrates showed that it methylated 3'-hydroxylated flavonoids, including the flavanols (-)-catechin, myricetin and (+)-taxifolin, the flavanone (2S)-eriodictyol, and the flavones quercetin and luteolin, but not on flavonoids that lacked a 3'-OH group. Analysis of the products confirmed that they were methylated on the 3'-OH group. Kinetic analysis determined that the enzyme prefers flavonol or flavone to flavanone substrates [PMID 16412485]. The enzyme was also unable to act on tamarixetin, (a quercetin derivative with a 4' methoxy group), but could act on rhamnetin (a quercetin derivative with a 7-methoxy group). In that study it was reported that the enzyme could transfer only one methyl group to myricetin (which also contains a 5'-OH group) and could not produce further methylation in other positions ad thus the enzyme was defined as a flavonoid 3'-O-methyltransferase [PMID 16412485]. A subsequent study determined that ROMT-9 participates in tricin biosynthesis in rice. A rice T-DNA insertion mutant for ROMT-9 showed 46% reduction in tricin accumulation compared with the wild-type, while luteolin and selgin were increased by 6 and 9.5 times, respectively. Interestingly, incubation of the purified methyltransferase with selgin resulted in its conversion to tricin, suggesting that ROMT-9 also has 5'-hydroxylase activity, contradictory to the previous report [PMID 26082402]. However, it is possible that other methyltransferases are responsible for the 5'-hydroxylation reaction, as both ROMT-15 and -ROMT-17were reported to hydroxylate myricetin and tricetin on both the 3' and the 5' hydroxyl groups [PMID 17943312]. EC 2.1.1.267, flavonoid 3′,5′-methyltransferase
   enzyme: quercetin 3'-O-methyltransferase, encoded by ROMT-15; evidence: PMID 16412485, 17943312. Note: The ROMT-15 gene was one of 19 genes an O-methyltransferase (OMT) domain found in the rice genome. It was one of only two class I OMTs, which resemble EC 2.1.1.104, caffeoyl-CoA O-methyltransferase. Real-time PCR showed that the gene was expressed in stem and roots more than in other tissues [PMID 16412485]. The gene was later cloned with as a glutathione S-transferase (GST) tag and expressed in Escherichia coli, and the recombinant protein was purified. Assays with potential substrates showed that the enzyme was active with both trans-caffeoyl-CoA and flavonoids. had the highest activity with 7,8-dihydroxyflavone, followed by myricetin, trans-caffeoyl-CoA, luteolin, tricetin, and 5-hydroxyferulate [PMID 17943312]. The enzyme could not utilize the flavanones (2S)-naringenin, (+)-taxifolin and (2S)-eriodictyol, the flavone apigenin, and the flavonol kaempferol, suggesting that 2,3-double bond and hydroxyl groups at positions 3' and 4' are both required for catalytic activity [PMID 17943312]. When acting on most flavonoids, the enzyme catalyzed a 3'-hydroxylation. However, after acting on tricetin and on myricetin, forming selgin and laricitrin, respectively, the enzyme catalyzed the 5'-hydroxylation of the prduct, forming tricin and syringetin, respectively. This activity is known as EC 2.1.1.175, tricin synthase. Unlike the wheat enzyme EC 2.1.1.169, tricetin 3′,4′,5′-O-trimethyltransferase, the enzyme did not catalyze a third hydroxylation reaction on tricin [PMID 17943312]. The activity of the enzyme is metal-dependent, and Mg2+ is the best cation for catalytic activity, followed by Co2+ and Mn2+ [PMID 17943312].
2. S-adenosyl-L-methionine + quercetin => H+ + S-adenosyl-L-homocysteine + 3-O-methylquercetin (EC 2.1.1.76; QUERCETIN-3-O-METHYLTRANSFERASE-RXN)
   enzyme: flavonoid 3',5'-O-methyltransferase 1, encoded by ROMT-9 (Os08g0157500); evidence: PMID 8651913, 16412485, 26082402, 17943312. Note: The ROMT-9 gene of rice was the second rice O-methyltransferase (OMT)-encoding gene to be characterized, after the NOMT gene, which encodes EC 2.1.1.232, naringenin 7-O-methyltransferase and participates in sakuranetin biosynthesis [PMID 8651913]. The ROMT-9 gene was one of 19 genes containing a class 2 OMT domain found in the rice genome. It has the same binding site as EC 2.1.1.68, caffeate O-methyltransferase from Medicago sativa except for one amino-acid difference, an L-valine instead of an L-isoleucine. The gene was expressed in root, stem and leaf tissue [PMID 16412485]. The gene was amplified from cDNA with a His6 tag and expressed in Escherichia coli, and the recombinant protein was purified to near homogeneity. Incubation of the purified protein with several substrates showed that it methylated 3'-hydroxylated flavonoids, including the flavanols (-)-catechin, myricetin and (+)-taxifolin, the flavanone (2S)-eriodictyol, and the flavones quercetin and luteolin, but not on flavonoids that lacked a 3'-OH group. Analysis of the products confirmed that they were methylated on the 3'-OH group. Kinetic analysis determined that the enzyme prefers flavonol or flavone to flavanone substrates [PMID 16412485]. The enzyme was also unable to act on tamarixetin, (a quercetin derivative with a 4' methoxy group), but could act on rhamnetin (a quercetin derivative with a 7-methoxy group). In that study it was reported that the enzyme could transfer only one methyl group to myricetin (which also contains a 5'-OH group) and could not produce further methylation in other positions ad thus the enzyme was defined as a flavonoid 3'-O-methyltransferase [PMID 16412485]. A subsequent study determined that ROMT-9 participates in tricin biosynthesis in rice. A rice T-DNA insertion mutant for ROMT-9 showed 46% reduction in tricin accumulation compared with the wild-type, while luteolin and selgin were increased by 6 and 9.5 times, respectively. Interestingly, incubation of the purified methyltransferase with selgin resulted in its conversion to tricin, suggesting that ROMT-9 also has 5'-hydroxylase activity, contradictory to the previous report [PMID 26082402]. However, it is possible that other methyltransferases are responsible for the 5'-hydroxylation reaction, as both ROMT-15 and -ROMT-17were reported to hydroxylate myricetin and tricetin on both the 3' and the 5' hydroxyl groups [PMID 17943312]. EC 2.1.1.267, flavonoid 3′,5′-methyltransferase
   enzyme: Quercetin 3'-O-methyltransferase, encoded by LOC_Os08g06100; evidence: PMID 16412485. Note: Plant O-methyltransferases are known to be involved in methylation of plant secondary metabolites, especially phenylpropanoid and flavonoid compounds. An OMT, ROMT-9, was cloned and characterized from rice using a reverse transcriptase polymerase chain reaction (RT-PCR). ROMT-9 was expressed in Escherichia coli and its recombinant protein was purified using affinity chromatography. It was then tested for its ability to transfer the methyl group of S-adenosyl-L-methionine to the flavonoid substrates, eriodictyol, luteolin, quercetin, and taxifolin, all of which have a 3'-hydroxyl functional group. The reaction products were analyzed using TLC, HPLC, HPLC/MS, and NMR spectroscopy. The NMR analysis showed that ROMT-9 transferred the methyl group specifically to the 3-hydroxyl group of quercetin, resulting in the formation of its methoxy derivative. Furthermore, ROMT-9 converted flavonoids containing the 3-hydroxy functional group such as eriodictyol, luteolin, quercetin and taxifolin into the corresponding methoxy derivatives, suggesting that ROMT-9 is an OMT with strict specificity for the 3-hydroxy group of flavonoids [PMID 16412485].

Genes (3): ROMT-9, ROMT-15, LOC_Os08g06100
